Organism: Sulfuriroseicoccus oceanibius. Proteins placed by automatic annotation (unreviewed entries).

Sub-pathway: glutaryl-CoA from L-lysine
Step 6 of 6: dihydrolipoyllysine-residue succinyltransferase (EC 2.3.1.61). Genes: odhB (G3M56_010800, A0A6B3L867)
  N(6)-[(R)-dihydrolipoyl]-L-lysyl-[protein] + succinyl-CoA = N(6)-[(R)-S(8)-succinyldihydrolipoyl]-L-lysyl-[protein] + CoA [RHEA:15213]

Pathway: L-lysine degradation via saccharopine pathway (amino-acid degradation) in Sulfuriroseicoccus oceanibius.
